L-homocysteine biosynthesis in Legionella fallonii LLAP-10

Class: Amino-acid biosynthesis. Proteins placed by automatic annotation (unreviewed entries).

Sub-pathway: L-homocysteine from S-adenosyl-L-homocysteine
Step 1 of 1: adenosylhomocysteinase (EC 3.13.2.1). Genes: ahcY (LFA_2222, A0A098G6K6)
  S-adenosyl-L-homocysteine + H2O = L-homocysteine + adenosine [RHEA:21708]
